One subsystem of Tetrapisispora_phaffii (Yeast-Species-GEMs, models), a genome-scale metabolic model of Tetrapisispora phaffii: 16 reactions and 15 genes.

1. aspartate kinase, EC 2.7.2.4
   ATP + L-aspartate => 4-phospho-L-aspartate + ADP  (cytoplasm)
   Genes: HOM3

2. aspartate-semialdehyde dehydrogenase, EC 1.2.1.11
   4-phospho-L-aspartate + H+ + NADPH => L-aspartate 4-semialdehyde + NADP(+) + phosphate  (cytoplasm)
   Genes: HOM2

3. homoserine dehydrogenase (NADH), EC 1.1.1.3
   H+ + L-aspartate 4-semialdehyde + NADH => L-homoserine + NAD  (cytoplasm)
   Genes: HOM6

4. homoserine dehydrogenase (NADP), EC 1.1.1.3
   H+ + L-aspartate 4-semialdehyde + NADPH => L-homoserine + NADP(+)  (cytoplasm)
   Genes: HOM6

5. homocitrate synthase, EC 2.3.3.14
   2-oxoglutarate + acetyl-CoA + H2O => CoA + H+ + homocitrate  (nucleus)
   Genes: LYS21 or LYS20

6. homocitrate synthase, EC 2.3.3.14
   2-oxoglutarate + acetyl-CoA + H2O => CoA + H+ + homocitrate  (mitochondrion)
   Genes: LYS21 or LYS20

7. 2-methylcitrate dehydratase, EC 4.2.1.36
   homocitrate <=> but-1-ene-1,2,4-tricarboxylic acid + H2O  (mitochondrion)
   Genes: LYS4

8. homoacontinate hydratase, EC 4.2.1.36
   but-1-ene-1,2,4-tricarboxylic acid + H2O <=> homoisocitrate  (mitochondrion)
   Genes: ACO2 or LYS4

9. homoisocitrate dehydrogenase, EC 1.1.1.87
   homoisocitrate + NAD => 2-oxoadipic acid + CO2 + H+ + NADH  (mitochondrion)
   Genes: LYS12

10. 2-aminoadipate transaminase, EC 2.6.1.39, 2.6.1.57, 2.6.1.7
   2-oxoadipic acid + L-glutamate <=> 2-oxoglutarate + L-2-aminoadipate  (cytoplasm)
   Genes: YER152C or ARO8 or BNA3

11. phenylalanine transaminase, EC 2.6.1.39, 2.6.1.57
   2-oxoglutarate + L-phenylalanine <=> keto-phenylpyruvate + L-glutamate  (cytoplasm)
   Genes: ARO8

12. saccharopine dehydrogenase (NADP, L-glutamate forming), EC 1.5.1.10
   H+ + L-allysine + L-glutamate + NADPH => H2O + L-saccharopine + NADP(+)  (cytoplasm)
   Genes: LYS9

13. saccharopine dehydrogenase (NAD, L-lysine forming), EC 1.5.1.7
   H2O + L-saccharopine + NAD => 2-oxoglutarate + H+ + L-lysine + NADH  (cytoplasm)
   Genes: LYS1

14. tryptophan transaminase, EC 2.6.1.39, 2.6.1.57
   2-oxoglutarate + L-tryptophan => indole-3-pyruvate + L-glutamate  (cytoplasm)
   Genes: ARO8

15. tyrosine transaminase, EC 2.6.1.39, 2.6.1.57
   3-(4-hydroxyphenyl)pyruvate + L-glutamate <=> 2-oxoglutarate + L-tyrosine  (cytoplasm)
   Genes: ARO8

16. L-aminoadipate-semialdehyde dehydrogenase (NADPH), EC 1.2.1.31, 1.2.1.95, 2.7.8.7
   ATP + H+ + L-2-aminoadipate + NADPH => AMP + diphosphate + L-allysine + NADP(+)  (cytoplasm)
   Genes: LYS2 and LYS5

Genes: YER152C, ARO8, BNA3, LYS4, HOM3, HOM2, ACO2, LYS21, LYS20, LYS12, HOM6, LYS2, LYS5, LYS1, LYS9

Subsystem: Lysine biosynthesis